EMBL GEMs Mesorhizobium ciceri biovar biserrulae WSM1271: Glycerolipid metabolism
Organism: Mesorhizobium ciceri biovar biserrulae WSM1271
3 reactions and 6 genes.
The model file names no subsystems; reactions are grouped by the subsystem or pathway that their identifiers have in BiGG, VMH, KEGG or MetaCyc, so a group may be only a fragment of its pathway.

1. Alcohol dehydrogenase  glycerol  NADP (ALCD19y), EC 1.1.1.72
   D-Glyceraldehyde + H+ + Nicotinamide adenine dinucleotide phosphate - reduced => Glycerol + Nicotinamide adenine dinucleotide phosphate  (cytosol)
   Genes: YP_004140381.1 or YP_004140835.1

2. Dihydroxyacetone kinase (DHAK), EC 2.7.1.29
   ATP + Dihydroxyacetone => ADP + Dihydroxyacetone phosphate + H+  (cytosol)
   Genes: YP_004139434.1 or YP_004140834.1 or YP_004144464.1

3. D-Glyceraldehyde dehydrogenase (GLYALDDr), EC 1.2.1.3
   D-Glyceraldehyde + H2O + Nicotinamide adenine dinucleotide => (R)-Glycerate + 2 H+ + Nicotinamide adenine dinucleotide - reduced  (cytosol)
   Genes: YP_004144542.1

Genes: YP_004140381.1, YP_004140835.1, YP_004139434.1, YP_004140834.1, YP_004144464.1, YP_004144542.1